N-acetylmuramate degradation in Chitinophaga dinghuensis

Class: Amino-sugar metabolism. Proteins placed by automatic annotation (unreviewed entries).

Member: N-acetylmuramic acid 6-phosphate etherase (EC 4.2.1.126). Genes: murQ (CLV59_101550, A0A327WC56)
  N-acetyl-D-muramate 6-phosphate + H2O = N-acetyl-D-glucosamine 6-phosphate + (R)-lactate [RHEA:26410]
